7962 (GEMsforTrophicLevels): Retinol metabolism
Organism: Cyprinus carpio
84 reactions and 177 genes.

1. NADP-Retinol Dehydrogenase, EC 1.1.1.300
   NADP+ + retinol → H+ + NADPH + retinal  (endoplasmic reticulum)
   Genes: LOC109072977 or ENSCCRG00000027066 or ENSCCRG00000032701 or ENSCCRG00000033929 or ENSCCRG00000036223 or ENSCCRG00000036576 or LOC109072700 or ENSCCRG00000040124 or ENSCCRG00000043797 or ENSCCRG00000049728

2. Retinal:NAD+ Oxidoreductase, EC 1.2.1.36
   H2O + NAD+ + retinal → 2 H+ + NADH + retinoate  (endoplasmic reticulum)
   Genes: ENSCCRG00000004215 or ENSCCRG00000050101

3. HMR_6658, EC 1.14.14.1
   H+ + NADPH + O2 + retinoate → 18-hydroxy-all-trans-retinoate + H2O + NADP+  (endoplasmic reticulum)
   Genes: ENSCCRG00000005720 or ENSCCRG00000006269 or ENSCCRG00000008232 or ENSCCRG00000008936 or ENSCCRG00000008997 or ENSCCRG00000009224 or ENSCCRG00000009652 or ENSCCRG00000012447 or ENSCCRG00000012971 or ENSCCRG00000030874 or ENSCCRG00000033129 or ENSCCRG00000033790 or ENSCCRG00000033811 or ENSCCRG00000040209 or ENSCCRG00000041525 or ENSCCRG00000042490 or ENSCCRG00000043543 or ENSCCRG00000043643 or ENSCCRG00000044727 or ENSCCRG00000047631
   Evidence: PMID 12091498, 10823918

4. HMR_6660
   9-cis-retinoate ⇌ retinoate  (endoplasmic reticulum)
   Evidence: PMID 9647871

5. HMR_6662
   13-cis-retinoate ⇌ retinoate  (endoplasmic reticulum)
   Evidence: PMID 9647871

6. HMR_6674, EC 1.2.1.36
   13-cis-retinal + H2O + NAD+ ⇌ 2 H+ + NADH + retinoate  (endoplasmic reticulum)
   Genes: ENSCCRG00000004215 or ENSCCRG00000050101
   Evidence: PMID 10559215

7. HMR_6701, EC 1.14.-.-
   H+ + NADPH + O2 + retinoate → 4-hydroxy-all-trans-retinoate + H2O + NADP+  (endoplasmic reticulum)
   Genes: LOC109095343 or LOC109052662

8. HMR_6703, EC 1.14.-.-
   4-hydroxy-all-trans-retinoate + H+ + NADPH + O2 → 4-oxo-all-trans-retinoate + 2 H2O + NADP+  (endoplasmic reticulum)
   Genes: ENSCCRG00000030756 or ENSCCRG00000039749

9. HMR_6705, EC 2.4.1.17
   4-hydroxy-all-trans-retinoate + UDP-glucuronate → H+ + rac-4-hydroxy-4-O-(beta-D-glucuronide)-all-trans-retinoate + UDP  (endoplasmic reticulum)
   Genes: ENSCCRG00000000676 or ENSCCRG00000002244 or ENSCCRG00000002246 or ENSCCRG00000002249 or ENSCCRG00000002257 or ENSCCRG00000002261 or ENSCCRG00000002272 or ENSCCRG00000007584 or ENSCCRG00000007591 or ENSCCRG00000010451 or ENSCCRG00000011680 or ENSCCRG00000011684 or ENSCCRG00000011954 or ENSCCRG00000012994 or ENSCCRG00000013234 or ENSCCRG00000013235 or ENSCCRG00000017452 or ugt5d1 or ENSCCRG00000021381 or ENSCCRG00000021383 or ENSCCRG00000021389 or ENSCCRG00000022664 or ENSCCRG00000026369 or ugt5g2 or ENSCCRG00000026763 or ENSCCRG00000030319 or ENSCCRG00000030325 or ENSCCRG00000035285 or ENSCCRG00000035287 or ENSCCRG00000035296 or ENSCCRG00000040585 or ENSCCRG00000040702 or ENSCCRG00000042170 or ENSCCRG00000043491 or ENSCCRG00000043666 or ENSCCRG00000052405

10. HMR_8713, EC 2.4.1.17
   retinoate + UDP-glucuronate → retinoyl-glucuronide + UDP  (endoplasmic reticulum)
   Genes: ENSCCRG00000000676 or ENSCCRG00000002244 or ENSCCRG00000002246 or ENSCCRG00000002249 or ENSCCRG00000002257 or ENSCCRG00000002261 or ENSCCRG00000002272 or ENSCCRG00000007584 or ENSCCRG00000007591 or ENSCCRG00000010451 or ENSCCRG00000011680 or ENSCCRG00000011684 or ENSCCRG00000011954 or ENSCCRG00000012994 or ENSCCRG00000013234 or ENSCCRG00000013235 or ENSCCRG00000017452 or ugt5d1 or ENSCCRG00000021381 or ENSCCRG00000021383 or ENSCCRG00000021389 or ENSCCRG00000022664 or ENSCCRG00000026369 or ugt5g2 or ENSCCRG00000026763 or ENSCCRG00000030319 or ENSCCRG00000030325 or ENSCCRG00000035285 or ENSCCRG00000035287 or ENSCCRG00000035296 or ENSCCRG00000040585 or ENSCCRG00000040702 or ENSCCRG00000042170 or ENSCCRG00000043491 or ENSCCRG00000043666 or ENSCCRG00000052405

11. HMR_6649, EC 1.14.14.1
   H+ + NADPH + O2 + retinal → 4-OH-retinal + H2O + NADP+  (endoplasmic reticulum)
   Genes: ENSCCRG00000008997 or ENSCCRG00000009652
   Evidence: PMID 9647871

12. HMR_6650
   retinal → 9-cis-retinal  (endoplasmic reticulum)
   Genes: rbp2b or ENSCCRG00000009095 or rbp2a or ENSCCRG00000012849 or ENSCCRG00000012851 or ENSCCRG00000012862 or ENSCCRG00000012865 or ENSCCRG00000012885
   Evidence: PMID 9647871

13. HMR_6652, EC 1.2.1.36
   9-cis-retinal + H2O + NAD+ ⇌ 9-cis-retinoate + 2 H+ + NADH  (endoplasmic reticulum)
   Genes: ENSCCRG00000004215 or ENSCCRG00000050101
   Evidence: PMID 11007799, 11279029, 10559215

14. HMR_6665, EC 1.14.-.-
   9-cis-retinoate + NADPH + O2 → 4-oxo-9-cis-retinoate + H+ + H2O + NADP+  (endoplasmic reticulum)
   Genes: ENSCCRG00000030756 or ENSCCRG00000039749
   Evidence: PMID 12091498, 10823918

15. HMR_6669, EC 2.4.1.17
   4-oxo-9-cis-retinoate + UDP-glucuronate → 4-oxo-9-cis-retinoyl-beta-glucuronide + UDP  (endoplasmic reticulum)
   Genes: ENSCCRG00000000676 or ENSCCRG00000002244 or ENSCCRG00000002246 or ENSCCRG00000002249 or ENSCCRG00000002257 or ENSCCRG00000002261 or ENSCCRG00000002272 or ENSCCRG00000007584 or ENSCCRG00000007591 or ENSCCRG00000010451 or ENSCCRG00000011680 or ENSCCRG00000011684 or ENSCCRG00000011954 or ENSCCRG00000012994 or ENSCCRG00000013234 or ENSCCRG00000013235 or ENSCCRG00000017452 or ugt5d1 or ENSCCRG00000021381 or ENSCCRG00000021383 or ENSCCRG00000021389 or ENSCCRG00000022664 or ENSCCRG00000026369 or ugt5g2 or ENSCCRG00000026763 or ENSCCRG00000030319 or ENSCCRG00000030325 or ENSCCRG00000035285 or ENSCCRG00000035287 or ENSCCRG00000035296 or ENSCCRG00000040585 or ENSCCRG00000040702 or ENSCCRG00000042170 or ENSCCRG00000043491 or ENSCCRG00000043666 or ENSCCRG00000052405
   Evidence: PMID 8295481

16. HMR_6667, EC 2.4.1.17
   9-cis-retinoate + UDP-glucuronate → 9-cis-retinoyl-beta-D-glucuronide + UDP  (endoplasmic reticulum)
   Genes: ENSCCRG00000000676 or ENSCCRG00000002244 or ENSCCRG00000002246 or ENSCCRG00000002249 or ENSCCRG00000002257 or ENSCCRG00000002261 or ENSCCRG00000002272 or ENSCCRG00000007584 or ENSCCRG00000007591 or ENSCCRG00000010451 or ENSCCRG00000011680 or ENSCCRG00000011684 or ENSCCRG00000011954 or ENSCCRG00000012994 or ENSCCRG00000013234 or ENSCCRG00000013235 or ENSCCRG00000017452 or ugt5d1 or ENSCCRG00000021381 or ENSCCRG00000021383 or ENSCCRG00000021389 or ENSCCRG00000022664 or ENSCCRG00000026369 or ugt5g2 or ENSCCRG00000026763 or ENSCCRG00000030319 or ENSCCRG00000030325 or ENSCCRG00000035285 or ENSCCRG00000035287 or ENSCCRG00000035296 or ENSCCRG00000040585 or ENSCCRG00000040702 or ENSCCRG00000042170 or ENSCCRG00000043491 or ENSCCRG00000043666 or ENSCCRG00000052405
   Evidence: PMID 8295481

17. HMR_6654, EC 1.14.14.1
   9-cis-retinal + H+ + NADPH + O2 → 4-OH-9-cis-retinal + H2O + NADP+  (endoplasmic reticulum)
   Genes: ENSCCRG00000008997 or ENSCCRG00000009652
   Evidence: PMID 9647871

18. HMR_6656, EC 1.14.14.1
   4-OH-9-cis-retinal + H+ + NADPH + O2 → 4-oxo-9-cis-retinal + 2 H2O + NADP+  (endoplasmic reticulum)
   Genes: ENSCCRG00000008997 or ENSCCRG00000009652

19. HMR_6673
   13-cis-retinal ⇌ retinal  (endoplasmic reticulum)
   Evidence: PMID 9647871

20. Alcohol Dehydrogenase, EC 1.1.1.1, 1.1.1.105
   NAD+ + retinol → H+ + NADH + retinal  (endoplasmic reticulum)
   Genes: ENSCCRG00000009695 or adhfe1 or LOC109063464

21. HMR_6642, EC 1.14.-.-
   H+ + NADPH + O2 + retinol → 4-hydroxyvitamin A1 + H2O + NADP+  (endoplasmic reticulum)
   Genes: ENSCCRG00000030756 or ENSCCRG00000039749
   Evidence: PMID 9581846

22. HMR_6644, EC 1.1.1.105
   9-cis-retinal + H+ + NADH ⇌ 9-cis-retinol + NAD+  (cytosol)
   Genes: ENSCCRG00000005534 or ENSCCRG00000008071 or ENSCCRG00000008080 or ENSCCRG00000008082 or ENSCCRG00000009695 or LOC109050634 or ENSCCRG00000011500 or ENSCCRG00000013350 or ENSCCRG00000017500 or ENSCCRG00000017505 or ENSCCRG00000019450 or ENSCCRG00000023909 or ENSCCRG00000023912 or ENSCCRG00000030962 or ENSCCRG00000032083 or ENSCCRG00000034076 or LOC109063464 or ENSCCRG00000051310

23. HMR_6653, EC 1.14.14.1
   9-cis-retinal + H+ + NADPH + O2 → 4-OH-9-cis-retinal + H2O + NADP+  (cytosol)
   Genes: ENSCCRG00000008997 or ENSCCRG00000009652
   Evidence: PMID 9647871

24. HMR_6655, EC 1.14.14.1
   4-OH-9-cis-retinal + H+ + NADPH + O2 → 4-oxo-9-cis-retinal + 2 H2O + NADP+  (cytosol)
   Genes: ENSCCRG00000008997 or ENSCCRG00000009652

25. HMR_6663, EC 5.-.-.-
   9,13-cis-retinoate ⇌ 9-cis-retinoate  (cytosol)
   Evidence: PMID 9380738

26. HMR_6659
   9-cis-retinoate ⇌ retinoate  (cytosol)
   Evidence: PMID 9647871

27. HMR_6657, EC 1.14.14.1
   H+ + NADPH + O2 + retinoate → 18-hydroxy-all-trans-retinoate + H2O + NADP+  (cytosol)
   Genes: ENSCCRG00000005720 or ENSCCRG00000006269 or ENSCCRG00000008232 or ENSCCRG00000008936 or ENSCCRG00000008997 or ENSCCRG00000009224 or ENSCCRG00000009652 or ENSCCRG00000012447 or ENSCCRG00000012971 or ENSCCRG00000030874 or ENSCCRG00000033129 or ENSCCRG00000033790 or ENSCCRG00000033811 or ENSCCRG00000040209 or ENSCCRG00000041525 or ENSCCRG00000042490 or ENSCCRG00000043543 or ENSCCRG00000043643 or ENSCCRG00000044727 or ENSCCRG00000047631
   Evidence: PMID 12091498, 10823918

28. HMR_6700, EC 1.14.-.-
   H+ + NADPH + O2 + retinoate → 4-hydroxy-all-trans-retinoate + H2O + NADP+  (cytosol)
   Genes: LOC109095343 or LOC109052662

29. HMR_6702, EC 1.14.-.-
   4-hydroxy-all-trans-retinoate + H+ + NADPH + O2 → 4-oxo-all-trans-retinoate + 2 H2O + NADP+  (cytosol)
   Genes: ENSCCRG00000030756 or ENSCCRG00000039749

30. HMR_6704, EC 2.4.1.17
   4-hydroxy-all-trans-retinoate + UDP-glucuronate → H+ + rac-4-hydroxy-4-O-(beta-D-glucuronide)-all-trans-retinoate + UDP  (cytosol)
   Genes: ENSCCRG00000000676 or ENSCCRG00000002244 or ENSCCRG00000002246 or ENSCCRG00000002249 or ENSCCRG00000002257 or ENSCCRG00000002261 or ENSCCRG00000002272 or ENSCCRG00000007584 or ENSCCRG00000007591 or ENSCCRG00000010451 or ENSCCRG00000011680 or ENSCCRG00000011684 or ENSCCRG00000011954 or ENSCCRG00000012994 or ENSCCRG00000013234 or ENSCCRG00000013235 or ENSCCRG00000017452 or ugt5d1 or ENSCCRG00000021381 or ENSCCRG00000021383 or ENSCCRG00000021389 or ENSCCRG00000022664 or ENSCCRG00000026369 or ugt5g2 or ENSCCRG00000026763 or ENSCCRG00000030319 or ENSCCRG00000030325 or ENSCCRG00000035285 or ENSCCRG00000035287 or ENSCCRG00000035296 or ENSCCRG00000040585 or ENSCCRG00000040702 or ENSCCRG00000042170 or ENSCCRG00000043491 or ENSCCRG00000043666 or ENSCCRG00000052405

31. HMR_8698
   2 H+ + NADPH + retinoate ⇌ H2O + NADP+ + retinal  (cytosol)

32. HMR_6646, EC 1.2.1.36
   H2O + NAD+ + retinal → 2 H+ + NADH + retinoate  (cytosol)
   Genes: ENSCCRG00000004215 or ENSCCRG00000050101

33. HMR_8703
   O2 + 2 retinoate → 2 4-oxo-13-cis-retinoate  (cytosol)

34. HMR_8704
   13-cis-oxo-retinoate ⇌ 4-oxo-13-cis-retinoate  (cytosol)

35. HMR_8712
   ATP + CoA + retinoate → AMP + PPi + retinoyl-CoA  (cytosol)

36. HMR_6648, EC 1.14.14.1
   H+ + NADPH + O2 + retinal → 4-OH-retinal + H2O + NADP+  (cytosol)
   Genes: ENSCCRG00000008997 or ENSCCRG00000009652
   Evidence: PMID 9647871

37. HMR_6651
   retinal → 11-cis-retinal  (cytosol)
   Genes: rbp2b or ENSCCRG00000009095 or rbp2a or ENSCCRG00000012849 or ENSCCRG00000012851 or ENSCCRG00000012862 or ENSCCRG00000012865 or ENSCCRG00000012885

38. HMR_6638, EC 1.1.1.105
   11-cis-retinal + H+ + NADH ⇌ 11-cis-retinol + NAD+  (cytosol)
   Genes: ENSCCRG00000005534 or ENSCCRG00000008071 or ENSCCRG00000008080 or ENSCCRG00000008082 or ENSCCRG00000009695 or LOC109050634 or ENSCCRG00000011500 or ENSCCRG00000013350 or ENSCCRG00000017500 or ENSCCRG00000017505 or ENSCCRG00000019450 or ENSCCRG00000023909 or ENSCCRG00000023912 or ENSCCRG00000030962 or ENSCCRG00000032083 or ENSCCRG00000034076 or LOC109063464 or ENSCCRG00000051310

39. HMR_6639, EC 2.3.1.135, 2.3.1.75
   11-cis-retinol + PC-LD pool → 1-lysolecithin pool + retinyl-ester  (cytosol)
   Genes: ENSCCRG00000001603 or rbp2b or ENSCCRG00000009095 or rbp2a or ENSCCRG00000010043 or ENSCCRG00000012849 or ENSCCRG00000012851 or ENSCCRG00000012862 or ENSCCRG00000012865 or ENSCCRG00000012885 or ENSCCRG00000018360 or ENSCCRG00000019769 or LOC109068531 or ENSCCRG00000028275 or ENSCCRG00000029770 or ENSCCRG00000049070 or ENSCCRG00000050020 or ENSCCRG00000050053

40. HMR_6636, EC 3.1.1.1, 3.1.1.3
   H2O + retinyl-ester → H+ + retinol + fatty acid pool  (cytosol)
   Genes: ENSCCRG00000001059 or lipcb or ENSCCRG00000003048 or ENSCCRG00000003101 or ENSCCRG00000004227 or ENSCCRG00000004558 or ENSCCRG00000006250 or ENSCCRG00000006943 or ENSCCRG00000006944 or ENSCCRG00000007486 or ENSCCRG00000008420 or ENSCCRG00000008827 or ENSCCRG00000008989 or ENSCCRG00000010656 or ENSCCRG00000011276 or ENSCCRG00000014513 or ENSCCRG00000015847 or ENSCCRG00000015852 or ENSCCRG00000015898 or LOC109067326 or ENSCCRG00000017249 or ENSCCRG00000019309 or ENSCCRG00000019518 or ENSCCRG00000020748 or ENSCCRG00000021256 or ENSCCRG00000025829 or ENSCCRG00000026825 or ENSCCRG00000027479 or ENSCCRG00000034813 or ENSCCRG00000035121 or ENSCCRG00000037113 or ENSCCRG00000040355 or ENSCCRG00000040367 or ENSCCRG00000042705 or LOC109076568 or ENSCCRG00000044780 or ENSCCRG00000045129 or ENSCCRG00000049516

41. HMR_6630, EC 1.1.1.300
   NADP+ + retinol → H+ + NADPH + retinal  (cytosol)
   Genes: LOC109072977 or ENSCCRG00000027066 or ENSCCRG00000032701 or ENSCCRG00000033929 or ENSCCRG00000036223 or ENSCCRG00000036576 or LOC109072700 or ENSCCRG00000040124 or ENSCCRG00000043797 or ENSCCRG00000049728

42. HMR 6672
   13-cis-retinal ⇌ retinal  (cytosol)
   Evidence: PMID 9647871

43. HMR_6690
   APE + H+ + H2O ⇌ PE-LD pool + retinal  (cytosol)

44. HMR_6691
   A2PE-H2 + H2O ⇌ APE + H+ + retinal  (cytosol)

45. HMR_8702
   9-cis-retinal ⇌ retinal  (cytosol)

46. HMR_6631, EC 1.1.1.1, 1.1.1.105
   NAD+ + retinol → H+ + NADH + retinal  (cytosol)
   Genes: ENSCCRG00000009695 or adhfe1 or LOC109063464

47. HMR_6634, EC 1.14.-.-
   NADPH + O2 + retinol → 4-oxoretinol + H+ + H2O + NADP+  (cytosol)
   Genes: LOC109095343 or LOC109052662

48. HMR_6635, EC 2.3.1.135, 2.3.1.75
   PC-LD pool + retinol → 1-lysolecithin pool + retinyl-ester  (cytosol)
   Genes: ENSCCRG00000001603 or rbp2b or ENSCCRG00000009095 or rbp2a or ENSCCRG00000010043 or ENSCCRG00000012849 or ENSCCRG00000012851 or ENSCCRG00000012862 or ENSCCRG00000012865 or ENSCCRG00000012885 or ENSCCRG00000018360 or ENSCCRG00000019769 or LOC109068531 or ENSCCRG00000028275 or ENSCCRG00000029770 or ENSCCRG00000049070 or ENSCCRG00000050020 or ENSCCRG00000050053

49. HMR_6637, EC 3.1.1.64
   H2O + retinyl-ester → 11-cis-retinol + H+ + fatty acid pool  (cytosol)
   Genes: ENSCCRG00000004212 or ENSCCRG00000021653 or ENSCCRG00000029698

50. HMR_6671, EC 2.3.1.75, 2.3.1.76, 2.3.1.135
   11-cis-retinol + palmitoyl-CoA ⇌ 11-cis-retinyl-palmitate + CoA  (cytosol)
   Genes: ENSCCRG00000001603 or ENSCCRG00000010043 or ENSCCRG00000018360 or ENSCCRG00000019769 or LOC109068531 or ENSCCRG00000028275 or ENSCCRG00000029770 or ENSCCRG00000049070 or ENSCCRG00000050020 or ENSCCRG00000050053

51. HMR_8709, EC 1.1.1.105
   11-cis-retinal + H+ + NADPH ⇌ 11-cis-retinol + NADP+  (cytosol)
   Genes: ENSCCRG00000005534 or ENSCCRG00000008071 or ENSCCRG00000008080 or ENSCCRG00000008082 or ENSCCRG00000009695 or LOC109050634 or ENSCCRG00000011500 or ENSCCRG00000013350 or ENSCCRG00000017500 or ENSCCRG00000017505 or ENSCCRG00000019450 or ENSCCRG00000023909 or ENSCCRG00000023912 or ENSCCRG00000030962 or ENSCCRG00000032083 or ENSCCRG00000034076 or LOC109063464 or ENSCCRG00000051310

52. HMR_8711
   11-cis-retinol ⇌ retinol  (cytosol)

53. HMR_6640, EC 4.2.1.-
   retinol → anhydroretinol + H2O  (cytosol)
   Genes: ENSCCRG00000007793 or ENSCCRG00000039166
   Evidence: PMID 9581846

54. HMR_6641, EC 1.14.-.-
   H+ + NADPH + O2 + retinol → 4-hydroxyvitamin A1 + H2O + NADP+  (cytosol)
   Genes: ENSCCRG00000030756 or ENSCCRG00000039749
   Evidence: PMID 9581846

55. HMR_6643
   retinol → 9-cis-retinol  (cytosol)
   Genes: rbp2b or ENSCCRG00000009095 or rbp2a or ENSCCRG00000012849 or ENSCCRG00000012851 or ENSCCRG00000012862 or ENSCCRG00000012865 or ENSCCRG00000012885

56. HMR_6645
   retinol → 13-cis-retinol  (cytosol)
   Genes: rbp2b or ENSCCRG00000009095 or rbp2a or ENSCCRG00000012849 or ENSCCRG00000012851 or ENSCCRG00000012862 or ENSCCRG00000012865 or ENSCCRG00000012885

57. HMR_8710, EC 1.1.1.315
   13-cis-retinal + H+ + NADH ⇌ 13-cis-retinol + NAD+  (cytosol)
   Genes: LOC109063464

58. HMR_6664, EC 1.14.-.-
   9-cis-retinoate + NADPH + O2 → 4-oxo-9-cis-retinoate + H+ + H2O + NADP+  (cytosol)
   Genes: ENSCCRG00000030756 or ENSCCRG00000039749
   Evidence: PMID 12091498, 10823918

59. HMR_6668, EC 2.4.1.17
   4-oxo-9-cis-retinoate + UDP-glucuronate ⇌ 4-oxo-9-cis-retinoyl-beta-glucuronide + UDP  (cytosol)
   Genes: ENSCCRG00000000676 or ENSCCRG00000002244 or ENSCCRG00000002246 or ENSCCRG00000002249 or ENSCCRG00000002257 or ENSCCRG00000002261 or ENSCCRG00000002272 or ENSCCRG00000007584 or ENSCCRG00000007591 or ENSCCRG00000010451 or ENSCCRG00000011680 or ENSCCRG00000011684 or ENSCCRG00000011954 or ENSCCRG00000012994 or ENSCCRG00000013234 or ENSCCRG00000013235 or ENSCCRG00000017452 or ugt5d1 or ENSCCRG00000021381 or ENSCCRG00000021383 or ENSCCRG00000021389 or ENSCCRG00000022664 or ENSCCRG00000026369 or ugt5g2 or ENSCCRG00000026763 or ENSCCRG00000030319 or ENSCCRG00000030325 or ENSCCRG00000035285 or ENSCCRG00000035287 or ENSCCRG00000035296 or ENSCCRG00000040585 or ENSCCRG00000040702 or ENSCCRG00000042170 or ENSCCRG00000043491 or ENSCCRG00000043666 or ENSCCRG00000052405
   Evidence: PMID 8295481

60. HMR_6670, EC 1.1.1.-
   4-oxo-9-cis-retinoate + H+ + NADPH ⇌ 9-cis-4-oxo-13,14-dihydro-retinoate + NADP+  (cytosol)
   Genes: ENSCCRG00000000156 or ENSCCRG00000000812 or ENSCCRG00000002068 or ENSCCRG00000008071 or ENSCCRG00000008080 or ENSCCRG00000008082 or ENSCCRG00000009695 or ENSCCRG00000010930 or ENSCCRG00000011070 or ENSCCRG00000011075 or ENSCCRG00000011500 or ENSCCRG00000012773 or ENSCCRG00000013350 or ENSCCRG00000016754 or ENSCCRG00000017500 or ENSCCRG00000017505 or ENSCCRG00000017958 or ENSCCRG00000018139 or ENSCCRG00000019376 or ENSCCRG00000019406 or ENSCCRG00000019742 or ENSCCRG00000019797 or mdh1b or ENSCCRG00000024133 or hsd11b2 or ENSCCRG00000032083 or ENSCCRG00000034076 or ENSCCRG00000036223 or ENSCCRG00000036576 or ENSCCRG00000037967 or LOC109076340 or ENSCCRG00000043797 or ENSCCRG00000047036 or ENSCCRG00000047942 or ENSCCRG00000048209 or ENSCCRG00000049728 or ENSCCRG00000051672
   Evidence: PMID 12117568

61. HMR_6666, EC 2.4.1.17
   9-cis-retinoate + UDP-glucuronate → 9-cis-retinoyl-beta-D-glucuronide + UDP  (cytosol)
   Genes: ENSCCRG00000000676 or ENSCCRG00000002244 or ENSCCRG00000002246 or ENSCCRG00000002249 or ENSCCRG00000002257 or ENSCCRG00000002261 or ENSCCRG00000002272 or ENSCCRG00000007584 or ENSCCRG00000007591 or ENSCCRG00000010451 or ENSCCRG00000011680 or ENSCCRG00000011684 or ENSCCRG00000011954 or ENSCCRG00000012994 or ENSCCRG00000013234 or ENSCCRG00000013235 or ENSCCRG00000017452 or ugt5d1 or ENSCCRG00000021381 or ENSCCRG00000021383 or ENSCCRG00000021389 or ENSCCRG00000022664 or ENSCCRG00000026369 or ugt5g2 or ENSCCRG00000026763 or ENSCCRG00000030319 or ENSCCRG00000030325 or ENSCCRG00000035285 or ENSCCRG00000035287 or ENSCCRG00000035296 or ENSCCRG00000040585 or ENSCCRG00000040702 or ENSCCRG00000042170 or ENSCCRG00000043491 or ENSCCRG00000043666 or ENSCCRG00000052405
   Evidence: PMID 8295481

62. HMR_6675, EC 1.2.1.36
   13-cis-retinal + H2O + NAD+ ⇌ 13-cis-retinoate + 2 H+ + NADH  (cytosol)
   Genes: ENSCCRG00000004215 or ENSCCRG00000050101
   Evidence: PMID 10559215, 11007799

63. HMR_6679, EC 2.4.1.17
   13-cis-retinoate + UDP-glucuronate → 13-cis-retinoyl-glucuronide + UDP  (cytosol)
   Genes: ENSCCRG00000000676 or ENSCCRG00000002244 or ENSCCRG00000002246 or ENSCCRG00000002249 or ENSCCRG00000002257 or ENSCCRG00000002261 or ENSCCRG00000002272 or ENSCCRG00000007584 or ENSCCRG00000007591 or ENSCCRG00000010451 or ENSCCRG00000011680 or ENSCCRG00000011684 or ENSCCRG00000011954 or ENSCCRG00000012994 or ENSCCRG00000013234 or ENSCCRG00000013235 or ENSCCRG00000017452 or ugt5d1 or ENSCCRG00000021381 or ENSCCRG00000021383 or ENSCCRG00000021389 or ENSCCRG00000022664 or ENSCCRG00000026369 or ugt5g2 or ENSCCRG00000026763 or ENSCCRG00000030319 or ENSCCRG00000030325 or ENSCCRG00000035285 or ENSCCRG00000035287 or ENSCCRG00000035296 or ENSCCRG00000040585 or ENSCCRG00000040702 or ENSCCRG00000042170 or ENSCCRG00000043491 or ENSCCRG00000043666 or ENSCCRG00000052405
   Evidence: PMID 10702251

64. HMR_6681, EC 1.14.-.-
   13-cis-retinoate + H+ + NADPH + O2 → 4-oxo-13-cis-retinoate + H2O + NADP+  (cytosol)
   Genes: ENSCCRG00000030756 or ENSCCRG00000039749
   Evidence: PMID 12091498, 10823918

65. HMR_6683, EC 1.14.-.-
   13-cis-retinoate + H+ + NADPH + O2 → 5,6-epoxy-13-cis-retinoate + H2O + NADP+  (cytosol)
   Genes: ENSCCRG00000030756 or ENSCCRG00000039749
   Evidence: PMID 11221542

66. HMR_6685, EC 2.4.1.17
   5,6-epoxy-13-cis-retinoate + UDP-glucuronate → rac-5,6-epoxy-retinoyl-beta-D-glucuronide + UDP  (cytosol)
   Genes: ENSCCRG00000000676 or ENSCCRG00000002244 or ENSCCRG00000002246 or ENSCCRG00000002249 or ENSCCRG00000002257 or ENSCCRG00000002261 or ENSCCRG00000002272 or ENSCCRG00000007584 or ENSCCRG00000007591 or ENSCCRG00000010451 or ENSCCRG00000011680 or ENSCCRG00000011684 or ENSCCRG00000011954 or ENSCCRG00000012994 or ENSCCRG00000013234 or ENSCCRG00000013235 or ENSCCRG00000017452 or ugt5d1 or ENSCCRG00000021381 or ENSCCRG00000021383 or ENSCCRG00000021389 or ENSCCRG00000022664 or ENSCCRG00000026369 or ugt5g2 or ENSCCRG00000026763 or ENSCCRG00000030319 or ENSCCRG00000030325 or ENSCCRG00000035285 or ENSCCRG00000035287 or ENSCCRG00000035296 or ENSCCRG00000040585 or ENSCCRG00000040702 or ENSCCRG00000042170 or ENSCCRG00000043491 or ENSCCRG00000043666 or ENSCCRG00000052405
   Evidence: PMID 10702251

67. HMR_6687, EC 1.14.-.-
   13-cis-retinoate + H+ + NADPH + O2 → 5,8-epoxy-13-cis-retinoate + H2O + NADP+  (cytosol)
   Genes: ENSCCRG00000030756 or ENSCCRG00000039749
   Evidence: PMID 11221542

68. HMR_8699
   13-cis-retinal + H2O + NADP+ ⇌ 13-cis-retinoate + 2 H+ + NADPH  (cytosol)

69. HMR_8706
   2 13-cis-retinoate + O2 → 2 13-cis-oxo-retinoate  (cytosol)

70. HMR_6676, EC 1.2.1.36
   13-cis-retinal + H2O + NAD+ ⇌ 13-cis-retinoate + 2 H+ + NADH  (endoplasmic reticulum)
   Genes: ENSCCRG00000004215 or ENSCCRG00000050101
   Evidence: PMID 10559215, 11007799

71. HMR_6680, EC 2.4.1.17
   13-cis-retinoate + UDP-glucuronate → 13-cis-retinoyl-beta-D-glucuronide + UDP  (endoplasmic reticulum)
   Genes: ENSCCRG00000000676 or ENSCCRG00000002244 or ENSCCRG00000002246 or ENSCCRG00000002249 or ENSCCRG00000002257 or ENSCCRG00000002261 or ENSCCRG00000002272 or ENSCCRG00000007584 or ENSCCRG00000007591 or ENSCCRG00000010451 or ENSCCRG00000011680 or ENSCCRG00000011684 or ENSCCRG00000011954 or ENSCCRG00000012994 or ENSCCRG00000013234 or ENSCCRG00000013235 or ENSCCRG00000017452 or ugt5d1 or ENSCCRG00000021381 or ENSCCRG00000021383 or ENSCCRG00000021389 or ENSCCRG00000022664 or ENSCCRG00000026369 or ugt5g2 or ENSCCRG00000026763 or ENSCCRG00000030319 or ENSCCRG00000030325 or ENSCCRG00000035285 or ENSCCRG00000035287 or ENSCCRG00000035296 or ENSCCRG00000040585 or ENSCCRG00000040702 or ENSCCRG00000042170 or ENSCCRG00000043491 or ENSCCRG00000043666 or ENSCCRG00000052405
   Evidence: PMID 10702251

72. HMR_6682, EC 1.14.-.-
   13-cis-retinoate + H+ + NADPH + O2 → 4-oxo-13-cis-retinoate + H2O + NADP+  (endoplasmic reticulum)
   Genes: ENSCCRG00000030756 or ENSCCRG00000039749
   Evidence: PMID 12091498, 10823918

73. HMR_6684, EC 1.14.-.-
   13-cis-retinoate + H+ + NADPH + O2 → 5,6-epoxy-13-cis-retinoate + H2O + NADP+  (endoplasmic reticulum)
   Genes: ENSCCRG00000030756 or ENSCCRG00000039749
   Evidence: PMID 11221542

74. HMR_6686, EC 2.4.1.17
   5,6-epoxy-13-cis-retinoate + UDP-glucuronate → rac-5,6-epoxy-retinoyl-beta-D-glucuronide + UDP  (endoplasmic reticulum)
   Genes: ENSCCRG00000000676 or ENSCCRG00000002244 or ENSCCRG00000002246 or ENSCCRG00000002249 or ENSCCRG00000002257 or ENSCCRG00000002261 or ENSCCRG00000002272 or ENSCCRG00000007584 or ENSCCRG00000007591 or ENSCCRG00000010451 or ENSCCRG00000011680 or ENSCCRG00000011684 or ENSCCRG00000011954 or ENSCCRG00000012994 or ENSCCRG00000013234 or ENSCCRG00000013235 or ENSCCRG00000017452 or ugt5d1 or ENSCCRG00000021381 or ENSCCRG00000021383 or ENSCCRG00000021389 or ENSCCRG00000022664 or ENSCCRG00000026369 or ugt5g2 or ENSCCRG00000026763 or ENSCCRG00000030319 or ENSCCRG00000030325 or ENSCCRG00000035285 or ENSCCRG00000035287 or ENSCCRG00000035296 or ENSCCRG00000040585 or ENSCCRG00000040702 or ENSCCRG00000042170 or ENSCCRG00000043491 or ENSCCRG00000043666 or ENSCCRG00000052405
   Evidence: PMID 10702251

75. HMR_8717, EC 2.4.1.17
   13-cis-retinoate + UDP-glucuronate → 13-cis-retinoyl-glucuronide + UDP  (endoplasmic reticulum)
   Genes: ENSCCRG00000000676 or ENSCCRG00000002244 or ENSCCRG00000002246 or ENSCCRG00000002249 or ENSCCRG00000002257 or ENSCCRG00000002261 or ENSCCRG00000002272 or ENSCCRG00000007584 or ENSCCRG00000007591 or ENSCCRG00000010451 or ENSCCRG00000011680 or ENSCCRG00000011684 or ENSCCRG00000011954 or ENSCCRG00000012994 or ENSCCRG00000013234 or ENSCCRG00000013235 or ENSCCRG00000017452 or ugt5d1 or ENSCCRG00000021381 or ENSCCRG00000021383 or ENSCCRG00000021389 or ENSCCRG00000022664 or ENSCCRG00000026369 or ugt5g2 or ENSCCRG00000026763 or ENSCCRG00000030319 or ENSCCRG00000030325 or ENSCCRG00000035285 or ENSCCRG00000035287 or ENSCCRG00000035296 or ENSCCRG00000040585 or ENSCCRG00000040702 or ENSCCRG00000042170 or ENSCCRG00000043491 or ENSCCRG00000043666 or ENSCCRG00000052405

76. HMR_6677, EC 1.14.-.-
   13-cis-retinal + H+ + NADPH + O2 → 4-OH-13-cis-retinal + H2O + NADP+  (cytosol)
   Genes: LOC109095343 or LOC109052662
   Evidence: PMID 9647871

77. HMR_6678, EC 1.14.-.-
   13-cis-retinal + H+ + NADPH + O2 → 4-OH-13-cis-retinal + H2O + NADP+  (endoplasmic reticulum)
   Genes: LOC109095343 or LOC109052662
   Evidence: PMID 9647871

78. HMR_6692
   A2PE-H2 + FAD ⇌ A2PE + FADH2  (cytosol)

79. HMR_6693
   A2PE + H2O ⇌ H+ + N-retinylidene-N-retinylethanolamine + phosphatidate-LD-PE pool  (cytosol)

80. HMR_6694
   N-retinylidene-N-retinylethanolamine ⇌ iso-A2E(13-cis)  (cytosol)
   Evidence: PMID 10852960, 11756445

81. HMR_6695
   N-retinylidene-N-retinylethanolamine ⇌ iso-A2E(11-cis)  (cytosol)
   Evidence: PMID 11756445, 10852960

82. HMR_6697
   N-retinylidene-N-retinylethanolamine ⇌ iso-A2E(9-cis)  (cytosol)
   Evidence: PMID 10852960, 11756445

83. HMR_6699
   N-retinylidene-N-retinylethanolamine ⇌ iso-A2E(9,13-di-cis)  (cytosol)
   Evidence: PMID 11756445, 10852960

84. HMR_8697, EC 3.1.6.14
   beta-carotene + O2 → 2 retinal  (cytosol)
   Genes: ENSCCRG00000003349 or ENSCCRG00000027496